Cell division > cytokinesis > preprophase microtubule organization > TON1-TRM-PP2A (TTP) preprophase band formation complex > PP2A-phosphatase subcomplex > regulatory component TON2/FASS
Chenopodium quinoa, MapMan bin assignment (MapMan store resource 546)

Identifier: 13.4.1.2.3.3
Parent bin: Cell division > cytokinesis > preprophase microtubule organization > TON1-TRM-PP2A (TTP) preprophase band formation complex > PP2A-phosphatase subcomplex

Genes assigned to this bin (2):
- aur62041198-ra
- aur62043784-ra
